MapMan bin: RNA > regulation of transcription > Bromodomain proteins
Species: Eucalyptus grandis
Database: MapMan bin assignment (MapMan 3, Phytozome 201)
Identifier: 27.3.42
Parent bin: RNA > regulation of transcription

Genes assigned to this bin (8):
- EUGRSUZ_F03477
- EUGRSUZ_I01525
- EUGRSUZ_L01442
- LOC104419999 (bromodomain testis-specific protein)
- LOC104429585 (uncharacterized LOC104429585)
- LOC104448222 (uncharacterized LOC104448222)
- LOC104450321 (hypothetical protein)
- LOC104455980 (AF4/FMR2 family member lilli)
